Organism: Glycine max
Source: MapMan bin assignment (PLAZA 5.0)

Alpha-type carbonic anhydrase (14):
LOC100777574, LOC100784540, LOC100819340, LOC100776144, LOC100306209, LOC100810249, LOC100811978, Glyma.12G176000, LOC102660002, LOC100799362, LOC100776677, LOC100781864, LOC100797935, LOC106797392

Beta-type carbonic anhydrase (12):
CA1, Glyma.01G094651, LOC100500448, LOC100781868, LOC100782859, LOC100795969, LOC100803945, LOC100807954, LOC100808326, LOC100810496, LOC100811331, LOC100812124

MapMan bin: Photosynthesis > carbon dioxide-bicarbonate interconversion
Identifier: 1.5
Parent bin: Photosynthesis
Child terms with annotated genes: Photosynthesis > carbon dioxide-bicarbonate interconversion > alpha-type carbonic anhydrase (14); Photosynthesis > carbon dioxide-bicarbonate interconversion > beta-type carbonic anhydrase (12)
